Lipid metabolism > lipid degradation > fatty acid degradation > auxiliary degradation activities > dienoyl-CoA reductase
Setaria viridis, MapMan bin assignment (PLAZA 5.0)

Identifier: 5.7.3.5.3
Parent bin: Lipid metabolism > lipid degradation > fatty acid degradation > auxiliary degradation activities

Genes assigned to this bin (2):
- LOC117864079 (peroxisomal 2,4-dienoyl-CoA reductase [(3E)-enoyl-CoA-producing])
- LOC117864080 (peroxisomal 2,4-dienoyl-CoA reductase [(3E)-enoyl-CoA-producing])
